One subsystem of EMBL GEMs Sinomonas humi MUSC 117, a genome-scale metabolic model of Sinomonas humi MUSC 117: 3 reactions and 4 genes.
The model file names no subsystems; reactions are grouped by the subsystem or pathway that their identifiers have in BiGG, VMH, KEGG or MetaCyc, so a group may be only a fragment of its pathway.

reaction | equation | compartment | EC | gene rule | PMID
Glycolate oxidase | Glycolate + O2 -> Glyoxylate + Hydrogen peroxide | cytosol | 1.1.3.15 | WP_043126600.1 | -
Glyoxylate oxidase | Glyoxylate + H2O + Nicotinamide adenine dinucleotide -> 2 H+ + Nicotinamide adenine dinucleotide - reduced + Oxalate | cytosol | - | WP_043124179.1 or WP_043125817.1 | -
Glycine oxidase | Glycine + H2O + O2 -> Glyoxylate + Hydrogen peroxide + Ammonium | cytosol | 1.4.3.19, 1.4.3.3 | WP_052207434.1 | -

Subsystem: Glyoxylate and dicarboxylate metabolism